A KEGG organism pathway
Organism: Mycobacterium dioxanotrophicus (Prokaryotes > Bacteria > Actinomycetota > Mycobacterium)
The steps and any description are KEGG's general ones. This genome's genes are matched to them by orthology.

[Interactions and regulation (reference wiring, genes placed by orthology)]
- BTO20_35660 [narL]/BTO20_37280 [narL] represses expression of BTO20_29445 [frdA], BTO20_29450 [frdB], BTO20_29455 [frdC] and BTO20_29460 [frdD].
- BTO20_35660 [narL]/BTO20_37280 [narL] induces expression of BTO20_08780 [narG], BTO20_08785 [narH], BTO20_08790 [narJ] and BTO20_08795 [narI].
- Orthophosphate is linked to BTO20_05000 [senX3] (relation type not given).
- BTO20_05000 [senX3] activates BTO20_05005 [regX3] by phosphorylation.
- BTO20_05005 [regX3] induces expression of BTO20_30490 [pstS] and BTO20_05000 [senX3].
- Potassium cation activates BTO20_07770 [kdpD].
- BTO20_07770 [kdpD] activates BTO20_07765 [kdpE] by phosphorylation.
- BTO20_07765 [kdpE] induces expression of BTO20_07785 [kdpA], BTO20_07780 [kdpB] and BTO20_07775 [kdpC].
- BTO20_07345 [mprB] activates BTO20_07340 [mprA] by phosphorylation.
- BTO20_07340 [mprA] induces expression of BTO20_16710 [pepD].
- CO is linked to BTO20_08280 [devS] (relation type not given).
- BTO20_08280 [devS] activates BTO20_08275 [devR] by phosphorylation.
- Nitric oxide is linked to BTO20_08280 [devS] (relation type not given).
- Oxygen is linked to BTO20_29635 [prrB]/BTO20_21140 [prrB]/BTO20_35170 [prrB] (relation type not given).
- BTO20_29635 [prrB]/BTO20_21140 [prrB]/BTO20_35170 [prrB] activates BTO20_29630 [prrA]/BTO20_35175 [prrA] by phosphorylation.
- BTO20_05665 [trcS]/BTO20_20770 [trcS] activates BTO20_05660 [trcR]/BTO20_20775 [trcR] by phosphorylation.
- BTO20_25890 [mtrB] activates BTO20_25895 [mtrA] by phosphorylation.
- BTO20_25895 [mtrA] induces expression of BTO20_00005 [dnaA].
- BTO20_23215 [glnD] activates BTO20_23220 [glnB].

[Genes]
- BTO20_05000: two-component sensor histidine kinase [K07768; EC 2.7.13.3]
- BTO20_05005: DNA-binding response regulator [K07776]
- BTO20_30490: phosphate ABC transporter substrate-binding protein PstS [K02040]
- BTO20_02940: serine protease [K04771; EC 3.4.21.107]
- BTO20_09125: serine protease [K04771; EC 3.4.21.107]
- BTO20_07770: histidine kinase [K07646; EC 2.7.13.3]
- BTO20_07765: DNA-binding response regulator [K07667]
- BTO20_07785: potassium-transporting ATPase subunit KdpA [K01546]
- BTO20_07780: potassium-transporting ATPase subunit B [K01547; EC 7.2.2.6]
- BTO20_07775: K+-transporting ATPase subunit C [K01548]
- BTO20_13715: tripartite tricarboxylate transporter TctA [K07793]
- BTO20_13710: hypothetical protein [K07794]
- BTO20_13705: C4-dicarboxylate ABC transporter substrate-binding protein [K07795]
- BTO20_18455: hypothetical protein [K02259; EC 1.17.99.9]
- BTO20_07345: two-component sensor histidine kinase [K07653; EC 2.7.13.3]
- BTO20_07340: DNA-binding response regulator [K07669]
- BTO20_16710: serine protease [K08372; EC 3.4.21.-]
- BTO20_25890: two-component sensor histidine kinase [K07654; EC 2.7.13.3]
- BTO20_25895: DNA-binding response regulator [K07670]
- BTO20_00005: chromosomal replication initiation protein DnaA [K02313]
- BTO20_29635: two-component sensor histidine kinase [K07655; EC 2.7.13.3]
- BTO20_21140: two-component sensor histidine kinase [K07655; EC 2.7.13.3]
- BTO20_35170: two-component sensor histidine kinase [K07655; EC 2.7.13.3]
- BTO20_29630: DNA-binding response regulator [K07671]
- BTO20_35175: DNA-binding response regulator [K07671]
- BTO20_05665: two-component sensor histidine kinase [K07656; EC 2.7.13.3]
- BTO20_20770: two-component sensor histidine kinase [K07656; EC 2.7.13.3]
- BTO20_05660: DNA-binding response regulator [K07672]
- BTO20_20775: DNA-binding response regulator [K07672]
- BTO20_30920: D-alanyl-D-alanine dipeptidase [K08641; EC 3.4.13.22]
- BTO20_25575: carboxypeptidase [K07260; EC 3.4.17.14]
- BTO20_22315: CoA ester lyase [K01644; EC 4.1.3.34]
- BTO20_11090: CoA ester lyase [K01644; EC 4.1.3.34]
- BTO20_09160: CoA ester lyase [K01644; EC 4.1.3.34]
- BTO20_09210: NAD-dependent malic enzyme [K00027; EC 1.1.1.38]
- BTO20_21760: NAD-dependent malic enzyme [K00027; EC 1.1.1.38]
- BTO20_35660: DNA-binding response regulator [K07684]
- BTO20_37280: two-component system response regulator [K07684]
- BTO20_08780: nitrate reductase subunit alpha [K00370; EC 1.7.5.1, 1.7.99.-]
- BTO20_08785: nitrate reductase subunit beta [K00371; EC 1.7.5.1, 1.7.99.-]
- BTO20_08795: respiratory nitrate reductase subunit gamma [K00374; EC 1.7.5.1, 1.7.99.-]
- BTO20_08790: nitrate reductase molybdenum cofactor assembly chaperone [K00373]
- BTO20_29445: fumarate reductase (quinol) flavoprotein subunit [K00244; EC 1.3.5.1]
- BTO20_29450: succinate dehydrogenase/fumarate reductase iron-sulfur subunit [K00245; EC 1.3.5.1]
- BTO20_29455: fumarate reductase subunit C [K00246]
- BTO20_29460: fumarate reductase subunit D [K00247]
- BTO20_31720: sensor histidine kinase [K07675; EC 2.7.13.3]
- BTO20_08280: histidine kinase [K07682; EC 2.7.13.3]
- BTO20_08275: DNA-binding response regulator [K07695]
- BTO20_03710: conjugal transfer protein [K02283; EC 7.4.2.8]
- BTO20_03790: hypothetical protein [K12510]
- BTO20_23215: [protein-PII] uridylyltransferase [K00990; EC 2.7.7.59]
- BTO20_23220: transcriptional regulator [K04751]
- BTO20_00335: hypothetical protein [K01915; EC 6.3.1.2]
- BTO20_16070: glutamine synthetase [K01915; EC 6.3.1.2]
- BTO20_34545: glutamate--ammonia ligase [K01915; EC 6.3.1.2]
- BTO20_34670: glutamine synthetase [K01915; EC 6.3.1.2]
- BTO20_13280: glutamine synthetase [K01915; EC 6.3.1.2]
- BTO20_13310: type I glutamate--ammonia ligase [K01915; EC 6.3.1.2]
- BTO20_22630: glutamine synthetase [K01915; EC 6.3.1.2]
- BTO20_03245: type III glutamate--ammonia ligase [K01915; EC 6.3.1.2]
- BTO20_09950: acetyl-CoA acetyltransferase [K00626; EC 2.3.1.9]
- BTO20_31125: acetyl-CoA acetyltransferase [K00626; EC 2.3.1.9]
- BTO20_31400: acetyl-CoA acetyltransferase [K00626; EC 2.3.1.9]
- BTO20_28920: acetyl-CoA acetyltransferase [K00626; EC 2.3.1.9]
- BTO20_24250: acetyl-CoA acetyltransferase [K00626; EC 2.3.1.9]
- BTO20_29305: acetyl-CoA acetyltransferase [K00626; EC 2.3.1.9]
- BTO20_38170: acetyl-CoA acetyltransferase [K00626; EC 2.3.1.9]
- BTO20_15660: acetyl-CoA acetyltransferase [K00626; EC 2.3.1.9]
- BTO20_34135: acetyl-CoA acetyltransferase [K00626; EC 2.3.1.9]
- BTO20_30105: acetyl-CoA acetyltransferase [K00626; EC 2.3.1.9]
- BTO20_34595: acetyl-CoA acetyltransferase [K00626; EC 2.3.1.9]
- BTO20_25765: acetyl-CoA acetyltransferase [K00626; EC 2.3.1.9]
- BTO20_04610: acetyl-CoA acetyltransferase [K00626; EC 2.3.1.9]
- BTO20_08135: acetyl-CoA acetyltransferase [K00626; EC 2.3.1.9]
- BTO20_08015: C4-dicarboxylate transporter DctA [K11103]
- BTO20_22045: hydrogenase expression protein HypE [K06282; EC 1.12.99.6]
- BTO20_22050: hydrogenase [K06281; EC 1.12.99.6]
- BTO20_29085: chemotaxis protein CheR [K13924; EC 2.1.1.80, 3.1.1.61]
- BTO20_29075: chemotaxis protein CheB [K03412; EC 3.1.1.61, 3.5.1.44]
- BTO20_33370: Crp/Fnr family transcriptional regulator [K10914]
- BTO20_03635: Crp/Fnr family transcriptional regulator [K10914]
- BTO20_17740: cytochrome ubiquinol oxidase subunit I [K00425; EC 7.1.1.7]
- BTO20_17745: cytochrome d ubiquinol oxidase subunit II [K00426; EC 7.1.1.7]
- BTO20_13180: protein tyrosine phosphatase [K25307; EC 3.1.3.48]
- BTO20_31320: hypothetical protein [K02472; EC 1.1.1.336]
- BTO20_12735: 1,4-beta-glucanase [K01179; EC 3.2.1.4]

This pathway is Two-component system - Mycobacterium dioxanotrophicus.
KEGG pathway mdx02020
Class: Environmental Information Processing > Signal transduction

Two-component signal transduction systems enable bacteria to sense, respond, and adapt to changes in their environment or in their intracellular state. Each two-component system consists of a sensor protein-histidine kinase (HK) and a response regulator (RR). In the prototypical two-component pathway, the sensor HK phosphorylates its own conserved His residue in response to a signal(s) in the environment. Subsequently, the phosphoryl group of HK is transferred onto a specific Asp residue on the RR. The activated RR can then effect changes in cellular physiology, often by regulating gene expression. Two-component pathways thus often enable cells to sense and respond to stimuli by inducing changes in transcription.
